A KEGG organism pathway
Organism: Halorhodospira halochloris (Prokaryotes > Bacteria > other Gammaproteobacteria > Halorhodospira)
Derived from the reference map by orthology, which does not show that the pathway is active here.

## Genes
* mutS (HH1059_14490): DNA mismatch repair protein MutS [K03555]
* mutL (HH1059_05050): DNA mismatch repair protein MutL [K03572]
* HH1059_11950: ATP-dependent DNA helicase UvrD/PcrA [K03657; EC 5.6.2.4]
* uvrD (HH1059_25670): ATP-dependent DNA helicase UvrD/PcrA [K03657; EC 5.6.2.4]
* xseA (HH1059_14750): exodeoxyribonuclease VII large subunit [K03601; EC 3.1.11.6]
* HH1059_16880: exodeoxyribonuclease VII small subunit [K03602; EC 3.1.11.6]
* recJ (HH1059_08530): single-stranded-DNA-specific exonuclease RecJ [K07462; EC 3.1.-.-]
* ssb (HH1059_23220): single-stranded DNA-binding protein [K03111]
* dnaE (HH1059_07730): DNA polymerase III alpha subunit [K02337; EC 2.7.7.7]
* HH1059_14710: DNA polymerase III alpha subunit [K02337; EC 2.7.7.7]
* dnaN (HH1059_00020): DNA polymerase III beta subunit [K02338; EC 2.7.7.7]
* HH1059_06880: DNA polymerase III subunits gamma and tau [K02343; EC 2.7.7.7]
* holA (HH1059_18750): DNA polymerase III delta subunit [K02340; EC 2.7.7.7]
* HH1059_12930: DNA polymerase III delta prime subunit [K02341; EC 2.7.7.7]
* dnaQ (HH1059_15130): DNA polymerase III epsilon subunit [K02342; EC 2.7.7.7]
* HH1059_09440: DNA polymerase III epsilon subunit [K02342; EC 2.7.7.7]
* holC (HH1059_04910): DNA polymerase III chi subunit [K02339; EC 2.7.7.7]
* ligA (HH1059_09570): DNA ligase [K01972; EC 6.5.1.2]

The pathway described above: Mismatch repair - Halorhodospira halochloris
KEGG pathway hhk03430
Class: Genetic Information Processing > Replication and repair

DNA mismatch repair (MMR) is a highly conserved biological pathway that plays a key role in maintaining genomic stability. MMR corrects DNA mismatches generated during DNA replication, thereby preventing mutations from becoming permanent in dividing cells. MMR also suppresses homologous recombination and was recently shown to play a role in DNA damage signaling. Defects in MMR are associated with genome-wide instability, predisposition to certain types of cancer including HNPCC, resistance to certain chemotherapeutic agents, and abnormalities in meiosis and sterility in mammalian systems. The Escherichia coli MMR pathway has been extensively studied and is well characterized. In E. coli, the mismatch-activated MutS-MutL-ATP complex licenses MutH to incise the nearest unmethylated GATC sequence. UvrD and an exonuclease generate a gap. This gap is filled by pol III and DNA ligase. The GATC sites are then methylated by Dam. Several human MMR proteins have been identified based on their homology to E. coli MMR proteins. These include human homologs of MutS and MutL. Although E. coli MutS and MutL proteins are homodimers, human MutS and MutL homologs are heterodimers. The role of hemimethylated dGATC sites as a signal for strand discrimination is not conserved from E. coli to human. Human MMR is presumed to be nick-directed in vivo, and is thought to discriminate daughter and template strands using a strand-specific nick.
